A KEGG organism pathway
Organism: Mesorhizobium amorphae (Prokaryotes > Bacteria > Alphaproteobacteria > Mesorhizobium)
Projected from a reference pathway through KEGG orthologs, so not all of it need apply to this organism.

Reactions:
  UDP-N-acetyl-alpha-D-glucosamine => UDP-N-acetyl-3-(1-carboxyvinyl)-D-glucosamine. Phosphoenolpyruvate + UDP-N-acetyl-alpha-D-glucosamine <=> UDP-N-acetyl-3-(1-carboxyvinyl)-D-glucosamine + Orthophosphate (R00660, EC 2.5.1.7). Catalysed by UDP-N-acetylglucosamine 1-carboxyvinyltransferase: A6B35_08870.
  UDP-N-acetyl-3-(1-carboxyvinyl)-D-glucosamine => UDP-N-acetylmuramate. UDP-N-acetylmuramate + NAD+ <=> UDP-N-acetyl-3-(1-carboxyvinyl)-D-glucosamine + NADH + H+ (R03191, EC 1.3.1.98). Catalysed by UDP-N-acetylmuramate dehydrogenase: A6B35_22970.
  UDP-N-acetylmuramate => UDP-N-acetylmuramoyl-L-alanine. ATP + UDP-N-acetylmuramate + L-Alanine <=> ADP + Orthophosphate + UDP-N-acetylmuramoyl-L-alanine (R03193, EC 6.3.2.8). Catalysed by UDP-N-acetylmuramate--alanine ligase: murC (A6B35_22975).
  UDP-N-acetylmuramoyl-L-alanine => UDP-N-acetylmuramoyl-L-alanyl-D-glutamate. ATP + UDP-N-acetylmuramoyl-L-alanine + D-Glutamate <=> ADP + Orthophosphate + UDP-N-acetylmuramoyl-L-alanyl-D-glutamate (R02783, EC 6.3.2.9). Catalysed by UDP-N-acetylmuramoylalanine--D-glutamate ligase: murD (A6B35_22990).
  UDP-N-acetylmuramoyl-L-alanyl-gamma-D-glutamyl-L-lysine + D-Alanyl-D-alanine => UDPMurNAc(oyl-L-Ala-D-gamma-Glu-L-Lys-D-Ala-D-Ala). ATP + UDP-N-acetylmuramoyl-L-alanyl-gamma-D-glutamyl-L-lysine + D-Alanyl-D-alanine <=> ADP + Orthophosphate + UDPMurNAc(oyl-L-Ala-D-gamma-Glu-L-Lys-D-Ala-D-Ala) (R04573, EC 6.3.2.10). Catalysed by UDP-N-acetylmuramoyl-tripeptide--D-alanyl-D-alanine ligase: A6B35_23000.
  UDPMurNAc(oyl-L-Ala-D-gamma-Glu-L-Lys-D-Ala-D-Ala) + di-trans,poly-cis-Undecaprenyl phosphate => MurAc(oyl-L-Ala-D-gamma-Glu-L-Lys-D-Ala-D-Ala)-diphospho-undecaprenol. UDPMurNAc(oyl-L-Ala-D-gamma-Glu-L-Lys-D-Ala-D-Ala) + di-trans,poly-cis-Undecaprenyl phosphate <=> UMP + MurAc(oyl-L-Ala-D-gamma-Glu-L-Lys-D-Ala-D-Ala)-diphospho-undecaprenol (R05629, EC 2.7.8.13). Catalysed by phospho-N-acetylmuramoyl-pentapeptide-transferase: mraY (A6B35_22995).
  MurAc(oyl-L-Ala-D-gamma-Glu-L-Lys-D-Ala-D-Ala)-diphospho-undecaprenol => Undecaprenyl-diphospho-N-acetylmuramoyl-(N-acetylglucosamine)-L-alanyl-gamma-D-glutamyl-L-lysyl-D-alanyl-D-alanine. MurAc(oyl-L-Ala-D-gamma-Glu-L-Lys-D-Ala-D-Ala)-diphospho-undecaprenol + UDP-N-acetyl-alpha-D-glucosamine <=> Undecaprenyl-diphospho-N-acetylmuramoyl-(N-acetylglucosamine)-L-alanyl-gamma-D-glutamyl-L-lysyl-D-alanyl-D-alanine + UDP (R05662, EC 2.4.1.227). Catalysed by UDP-N-acetylglucosamine--N-acetylmuramyl-(pentapeptide) pyrophosphoryl-undecaprenol N-acetylglucosamine transferase: A6B35_22980.
  UDP-N-acetylmuramoyl-L-alanyl-D-glutamate => UDP-N-acetylmuramoyl-L-alanyl-gamma-D-glutamyl-meso-2,6-diaminopimelate. ATP + UDP-N-acetylmuramoyl-L-alanyl-D-glutamate + meso-2,6-Diaminoheptanedioate <=> ADP + Orthophosphate + UDP-N-acetylmuramoyl-L-alanyl-gamma-D-glutamyl-meso-2,6-diaminopimelate (R02788, EC 6.3.2.13). Catalysed by UDP-N-acetylmuramoyl-L-alanyl-D-glutamate--2,6-diaminopimelate ligase: A6B35_23005.
  UDP-N-acetylmuramoyl-L-alanyl-gamma-D-glutamyl-meso-2,6-diaminopimelate + D-Alanyl-D-alanine => UDP-N-acetylmuramoyl-L-alanyl-D-glutamyl-6-carboxy-L-lysyl-D-alanyl-D-alanine. ATP + UDP-N-acetylmuramoyl-L-alanyl-gamma-D-glutamyl-meso-2,6-diaminopimelate + D-Alanyl-D-alanine <=> ADP + Orthophosphate + UDP-N-acetylmuramoyl-L-alanyl-D-glutamyl-6-carboxy-L-lysyl-D-alanyl-D-alanine (R04617, EC 6.3.2.10). Catalysed by UDP-N-acetylmuramoyl-tripeptide--D-alanyl-D-alanine ligase: A6B35_23000.
  UDP-N-acetylmuramoyl-L-alanyl-D-glutamyl-6-carboxy-L-lysyl-D-alanyl-D-alanine + di-trans,poly-cis-Undecaprenyl phosphate => Undecaprenyl-diphospho-N-acetylmuramoyl-L-alanyl-D-glutamyl-meso-2,6-diaminopimeloyl-D-alanyl-D-alanine. UDP-N-acetylmuramoyl-L-alanyl-D-glutamyl-6-carboxy-L-lysyl-D-alanyl-D-alanine + di-trans,poly-cis-Undecaprenyl phosphate <=> UMP + Undecaprenyl-diphospho-N-acetylmuramoyl-L-alanyl-D-glutamyl-meso-2,6-diaminopimeloyl-D-alanyl-D-alanine (R05630, EC 2.7.8.13). Catalysed by phospho-N-acetylmuramoyl-pentapeptide-transferase: mraY.
  Undecaprenyl-diphospho-N-acetylmuramoyl-L-alanyl-D-glutamyl-meso-2,6-diaminopimeloyl-D-alanyl-D-alanine => Undecaprenyl-diphospho-N-acetylmuramoyl-(N-acetylglucosamine)-L-alanyl-D-glutamyl-meso-2,6-diaminopimeloyl-D-alanyl-D-alanine. Undecaprenyl-diphospho-N-acetylmuramoyl-L-alanyl-D-glutamyl-meso-2,6-diaminopimeloyl-D-alanyl-D-alanine + UDP-N-acetyl-alpha-D-glucosamine <=> Undecaprenyl-diphospho-N-acetylmuramoyl-(N-acetylglucosamine)-L-alanyl-D-glutamyl-meso-2,6-diaminopimeloyl-D-alanyl-D-alanine + UDP (R05032, EC 2.4.1.227). Catalysed by UDP-N-acetylglucosamine--N-acetylmuramyl-(pentapeptide) pyrophosphoryl-undecaprenol N-acetylglucosamine transferase: A6B35_22980.
  UDP-N-acetyl-3-(1-carboxyvinyl)-D-glucosamine => UDP-N-acetylmuramate. UDP-N-acetylmuramate + NADP+ <=> UDP-N-acetyl-3-(1-carboxyvinyl)-D-glucosamine + NADPH + H+ (R03192, EC 1.3.1.98). Catalysed by UDP-N-acetylmuramate dehydrogenase: A6B35_22970.
  D-Alanine <=> D-Alanyl-D-alanine. ATP + 2 D-Alanine <=> ADP + Orthophosphate + D-Alanyl-D-alanine (R01150, EC 6.3.2.4). Catalysed by D-alanine-D-alanine ligase: A6B35_11005, A6B35_22965.
  trans,trans-Farnesyl diphosphate => di-trans,poly-cis-Undecaprenyl diphosphate. trans,trans-Farnesyl diphosphate + 8 Isopentenyl diphosphate <=> di-trans,poly-cis-Undecaprenyl diphosphate + 8 Diphosphate (R06447, EC 2.5.1.31). Catalysed by undecaprenyl diphosphate synthase: A6B35_18790.
  di-trans,poly-cis-Undecaprenyl diphosphate => di-trans,poly-cis-Undecaprenyl phosphate. di-trans,poly-cis-Undecaprenyl diphosphate + H2O <=> di-trans,poly-cis-Undecaprenyl phosphate + Orthophosphate (R05627, EC 3.6.1.27). Catalysed by undecaprenyl-diphosphatase: A6B35_04050, A6B35_18050; undecaprenyl-diphosphatase: A6B35_04340.

Other genes on the map:
  A6B35_01545: monofunctional biosynthetic peptidoglycan transglycosylase [K03814; EC 2.4.99.28]
  A6B35_12555: penicillin-binding protein [K05366; EC 2.4.99.28, 3.4.16.4]
  A6B35_20160: penicillin-binding protein [K05366; EC 2.4.99.28, 3.4.16.4]
  A6B35_28985: penicillin-binding protein [K05366; EC 2.4.99.28, 3.4.16.4]
  A6B35_23380: penicillin-binding protein 1C [K05367; EC 2.4.99.28]
  A6B35_23010: cell division protein [K03587; EC 3.4.16.4]
  A6B35_19315: D-alanyl-D-alanine carboxypeptidase [K07258; EC 3.4.16.4]

Name of this pathway: Peptidoglycan biosynthesis - Mesorhizobium amorphae
KEGG pathway mamo00550
Class: Metabolism > Glycan biosynthesis and metabolism
